A KEGG organism pathway
Organism: Duffyella gerundensis (Prokaryotes > Bacteria > Enterobacteria > Duffyella)
Projected from a reference pathway through KEGG orthologs, so not all of it need apply to this organism.

## Reaction sequence 1
1. D-Fructose 6-phosphate <=> D-Mannose 6-phosphate. D-Mannose 6-phosphate <=> D-Fructose 6-phosphate (R00772, EC 5.3.1.8). Catalysed by mannose-6-phosphate isomerase: manA1 (EM595_0611), manA2 (EM595_1741), EM595_p0409.
2. D-Mannose 6-phosphate <=> D-Mannose 1-phosphate (R01818, EC 5.4.2.8). Catalysed by phosphomannomutase: manB (EM595_2377).
3. D-Mannose 1-phosphate => GDP-mannose. GTP + D-Mannose 1-phosphate <=> Diphosphate + GDP-mannose (R00885, EC 2.7.7.13). Catalysed by mannose-1-phosphate guanylyltransferase: manC (EM595_2378).

## Reaction sequence 2
1. GDP-mannose => GDP-4-dehydro-6-deoxy-D-mannose. GDP-mannose <=> GDP-4-dehydro-6-deoxy-D-mannose + H2O (R00888, EC 4.2.1.47). Catalysed by GDPmannose 4,6-dehydratase: gmd (EM595_2373).
2. GDP-4-dehydro-6-deoxy-D-mannose => GDP-6-deoxy-D-talose. GDP-6-deoxy-D-talose + NAD+ <=> GDP-4-dehydro-6-deoxy-D-mannose + NADH + H+ (R03396, EC 1.1.1.135). Catalysed by GDP-6-deoxy-D-talose 4-dehydrogenase: EM595_2372. Alternatively: GDP-6-deoxy-D-talose + NADP+ <=> GDP-4-dehydro-6-deoxy-D-mannose + NADPH + H+ (R03398, EC 1.1.1.135). Catalysed by GDP-6-deoxy-D-talose 4-dehydrogenase: EM595_2372.

## Further reactions
D-Fructose => D-Fructose 6-phosphate. ATP + D-Fructose <=> ADP + D-Fructose 6-phosphate (R00760, EC 2.7.1.4). Catalysed by fructokinase: mak1 (EM595_0603), mak2 (EM595_0928), scrK (EM595_p0531).
D-Fructose 6-phosphate => D-Fructose 1,6-bisphosphate. ATP + D-Fructose 6-phosphate <=> ADP + D-Fructose 1,6-bisphosphate (R00756, EC 2.7.1.11). Catalysed by 6-phosphofructokinase 1: pfkA1 (EM595_0096), pfkA2 (EM595_1826).
D-Fructose 1,6-bisphosphate => D-Fructose 6-phosphate. D-Fructose 1,6-bisphosphate + H2O <=> D-Fructose 6-phosphate + Orthophosphate (R00762, EC 3.1.3.11). Catalysed by fructose-1,6-bisphosphatase II: glpX (EM595_0105); fructose-1,6-bisphosphatase I: fbp (EM595_3067).
D-Fructose 1,6-bisphosphate <=> D-Glyceraldehyde 3-phosphate. D-Fructose 1,6-bisphosphate <=> Glycerone phosphate + D-Glyceraldehyde 3-phosphate (R01068, EC 4.1.2.13). Catalysed by fructose-bisphosphate aldolase, class II: fbaA (EM595_1823), fba (EM595_2908).
D-Glyceraldehyde 3-phosphate <=> Glycerone phosphate (R01015, EC 5.3.1.1). Catalysed by triosephosphate isomerase (TIM): tpiA (EM595_0099).
D-Fructose 1-phosphate <=> Glycerone phosphate + D-Glyceraldehyde (R02568, EC 4.1.2.13). Catalysed by fructose-bisphosphate aldolase, class II: fbaA, fba.
D-Fructose 1-phosphate => D-Fructose 1,6-bisphosphate. ATP + D-Fructose 1-phosphate <=> ADP + D-Fructose 1,6-bisphosphate (R13203, EC 2.7.1.56). Catalysed by 1-phosphofructokinase: fruK (EM595_2446).
D-Fructose => D-Fructose 1-phosphate. Protein N(pi)-phospho-L-histidine + D-Fructose <=> Protein histidine + D-Fructose 1-phosphate (R03232, EC 2.7.1.202). Catalysed by fructose PTS system EIIBC or EIIC component: fruA (EM595_2445).
D-Mannose => D-Mannose 6-phosphate. Protein N(pi)-phospho-L-histidine + D-Mannose <=> Protein histidine + D-Mannose 6-phosphate (R02630, EC 2.7.1.191). Catalysed by mannose PTS system EIIAB component: manX (EM595_2049); mannose PTS system EIIC component: manY (EM595_2050); mannose PTS system EIID component: manZ (EM595_2051).
2-(alpha-D-Mannosyl)-3-phosphoglycerate => 2-O-(alpha-D-Mannosyl)-D-glycerate. 2-(alpha-D-Mannosyl)-3-phosphoglycerate + H2O <=> 2-O-(alpha-D-Mannosyl)-D-glycerate + Orthophosphate (R05790, EC 3.1.3.70). Catalysed by mannosyl-3-phosphoglycerate phosphatase: yedP (EM595_2251).
L-Rhamnose <=> L-Rhamnulose (R02437, EC 5.3.1.14). Catalysed by L-rhamnose isomerase: rhaA (EM595_1854).
L-Rhamnulose => L-Rhamnulose 1-phosphate. ATP + L-Rhamnulose <=> ADP + L-Rhamnulose 1-phosphate (R03014, EC 2.7.1.5). Catalysed by rhamnulokinase: rhaB (EM595_1855).
L-Rhamnulose 1-phosphate => (S)-Lactaldehyde + Glycerone phosphate. L-Rhamnulose 1-phosphate <=> Glycerone phosphate + (S)-Lactaldehyde (R02263, EC 4.1.2.19). Catalysed by rhamnulose-1-phosphate aldolase: rhaD (EM595_1853).
2,4-Diketo-3-deoxy-L-fuconate => (S)-Lactate. 2,4-Diketo-3-deoxy-L-fuconate + H2O <=> (S)-Lactate + Pyruvate (R10691, EC 3.7.1.26). Catalysed by 2,4-didehydro-3-deoxy-L-rhamnonate hydrolase: EM595_p0335.
alpha-D-Glucose <=> D-Fructose (R00878, EC 5.3.1.5). Catalysed by xylose isomerase: xylA (EM595_3409), EM595_p0453.
L-Fucono-1,5-lactone => L-Fuconate. L-Fucono-1,5-lactone + H2O <=> L-Fuconate (R10689, EC 3.1.1.120). Catalysed by L-fucono-1,5-lactonase: EM595_p0337.
L-Fuconate => 2-Dehydro-3-deoxy-L-fuconate. L-Fuconate <=> 2-Dehydro-3-deoxy-L-fuconate + H2O (R03688, EC 4.2.1.68). Catalysed by L-fuconate dehydratase: enosf1 (EM595_p0336).
2-Dehydro-3-deoxy-L-fuconate => 2,4-Diketo-3-deoxy-L-fuconate. 2-Dehydro-3-deoxy-L-fuconate + NAD+ <=> 2,4-Diketo-3-deoxy-L-fuconate + NADH + H+ (R10690, EC 1.1.1.434). Catalysed by 2-dehydro-3-deoxy-L-fuconate 4-dehydrogenase: bdh2 (EM595_p0334).
beta-L-Fucopyranose => L-Fucono-1,5-lactone. beta-L-Fucopyranose + NADP+ <=> L-Fucono-1,5-lactone + NADPH + H+ (R13105, EC 1.1.1.435). Catalysed by L-fucose dehydrogenase: EM595_p0338.
D-Mannitol 1-phosphate <=> D-Fructose 6-phosphate. D-Mannitol 1-phosphate + NAD+ <=> D-Fructose 6-phosphate + NADH + H+ (R00758, EC 1.1.1.17). Catalysed by mannitol-1-phosphate 5-dehydrogenase: mtlD (EM595_3390).
D-Mannitol 1-phosphate <=> Mannitol. D-Mannitol 1-phosphate + H2O <=> Mannitol + Orthophosphate (R02167, EC 3.1.3.22). Catalysed by mannitol-1-/sugar-/sorbitol-6-phosphatase: yfbT (EM595_2513); mannitol-1-/sugar-/sorbitol-6-/2-deoxyglucose-6-phosphatase: yniC (EM595_1654).
Mannitol => D-Mannitol 1-phosphate. Protein N(pi)-phospho-L-histidine + Mannitol <=> Protein histidine + D-Mannitol 1-phosphate (R02704, EC 2.7.1.197). Catalysed by mannitol PTS system EIICBA or EIICB component: mtlA (EM595_3389).

## Other genes on the map
EM595_p0339: hypothetical protein [K29028; EC 5.1.3.29]

Name of this pathway: Fructose and mannose metabolism - Duffyella gerundensis
KEGG pathway ege00051
Class: Metabolism > Carbohydrate metabolism

## Modules complete in this genome
GDP-Man biosynthesis, Fru-6P => GDP-Man (M01000)
GDP-6-deoxy-Tal biosynthesis, GDP-Man => GDP-6-deoxy-Tal (M01019)
